Aminoacyl-tRNA synthetases in Chryseobacterium indologenes AA5

Genome GCF_002025665.1 (Bacteroidota); 19 of 26 orthologous groups present.

- AlaS, Alanyl-tRNA synthetase (COG0013; EC 6.1.1.7): BUE84_RS06755 (WP_079240974.1, 867 aa)
  tRNA(Ala) + L-alanine + ATP = L-alanyl-tRNA(Ala) + AMP + diphosphate
- AsnS, Aspartyl/asparaginyl-tRNA synthetase (COG0017; EC 6.1.1.22): BUE84_RS18405 (WP_079242957.1, 482 aa)
  tRNA(Asn) + L-asparagine + ATP = L-asparaginyl-tRNA(Asn) + AMP + diphosphate + H(+)
- ArgS, Arginyl-tRNA synthetase (COG0018; EC 6.1.1.19): BUE84_RS19745 (WP_079243175.1, 585 aa)
  tRNA(Arg) + L-arginine + ATP = L-arginyl-tRNA(Arg) + AMP + diphosphate
- AspS, Aspartyl-tRNA synthetase (COG0173; EC 6.1.1.12): BUE84_RS20650 (WP_079243313.1, 584 aa)
  tRNA(Asp) + L-aspartate + ATP = L-aspartyl-tRNA(Asp) + AMP + diphosphate
- CysS, Cysteinyl-tRNA synthetase (COG0215; EC 6.1.1.16): BUE84_RS02040 (WP_079240299.1, 488 aa)
  tRNA(Cys) + L-cysteine + ATP = L-cysteinyl-tRNA(Cys) + AMP + diphosphate
- GRS1, Glycyl-tRNA synthetase (COG0423; EC 6.1.1.14): BUE84_RS00440 (WP_079240063.1, 513 aa)
  tRNA(Gly) + glycine + ATP = glycyl-tRNA(Gly) + AMP + diphosphate
- HisS, Histidyl-tRNA synthetase (COG0124; EC 6.1.1.21): BUE84_RS12510 (WP_079241903.1, 456 aa)
  tRNA(His) + L-histidine + ATP = L-histidyl-tRNA(His) + AMP + diphosphate + H(+)
- IleS, Isoleucyl-tRNA synthetase (COG0060; EC 6.1.1.5): BUE84_RS21590 (WP_079243451.1, 1131 aa)
  tRNA(Ile) + L-isoleucine + ATP = L-isoleucyl-tRNA(Ile) + AMP + diphosphate
- LeuS, Leucyl-tRNA synthetase (COG0495; EC 6.1.1.4): BUE84_RS20755 (WP_079243327.1, 937 aa)
  tRNA(Leu) + L-leucine + ATP = L-leucyl-tRNA(Leu) + AMP + diphosphate
- LysU, Lysyl-tRNA synthetase (class II) (COG1190; EC 6.1.1.6): BUE84_RS07585 (WP_079241110.1, 565 aa)
  tRNA(Lys) + L-lysine + ATP = L-lysyl-tRNA(Lys) + AMP + diphosphate
- MetG, Methionyl-tRNA synthetase (COG0143; EC 6.1.1.10): BUE84_RS07910 (WP_079241157.1, 678 aa)
  tRNA(Met) + L-methionine + ATP = L-methionyl-tRNA(Met) + AMP + diphosphate
- PheS, Phenylalanyl-tRNA synthetase alpha subunit (COG0016; EC 6.1.1.20): BUE84_RS04230 (WP_079240623.1, 336 aa)
  tRNA(Phe) + L-phenylalanine + ATP = L-phenylalanyl-tRNA(Phe) + AMP + diphosphate + H(+)
- PheT, Phenylalanyl-tRNA synthetase beta subunit (COG0072; EC 6.1.1.20): BUE84_RS14210 (WP_079242200.1, 800 aa)
  tRNA(Phe) + L-phenylalanine + ATP = L-phenylalanyl-tRNA(Phe) + AMP + diphosphate + H(+)
- ProS, Prolyl-tRNA synthetase (COG0442; EC 6.1.1.15): BUE84_RS06855 (WP_034695259.1, 491 aa)
  tRNA(Pro) + L-proline + ATP = L-prolyl-tRNA(Pro) + AMP + diphosphate
- SerS, Seryl-tRNA synthetase (COG0172; EC 6.1.1.11): BUE84_RS21885 (WP_079243489.1, 422 aa)
  (1) tRNA(Ser) + L-serine + ATP = L-seryl-tRNA(Ser) + AMP + diphosphate + H(+). (2) tRNA(Sec) + L-serine + ATP = L-seryl-tRNA(Sec) + AMP + diphosphate + H(+)
- TrpS, Tryptophanyl-tRNA synthetase (COG0180; EC 6.1.1.2): BUE84_RS21620 (WP_079243456.1, 322 aa)
  tRNA(Trp) + L-tryptophan + ATP = L-tryptophyl-tRNA(Trp) + AMP + diphosphate + H(+)
- TyrS, Tyrosyl-tRNA synthetase (COG0162; EC 6.1.1.1): BUE84_RS05400 (WP_079240798.1, 431 aa), BUE84_RS18565 (WP_079242987.1, 399 aa)
  tRNA(Tyr) + L-tyrosine + ATP = L-tyrosyl-tRNA(Tyr) + AMP + diphosphate + H(+)
- ThrS, Threonyl-tRNA synthetase (COG0441; EC 6.1.1.3): BUE84_RS10615 (WP_079241603.1, 639 aa)
  tRNA(Thr) + L-threonine + ATP = L-threonyl-tRNA(Thr) + AMP + diphosphate + H(+)
- ValS, Valyl-tRNA synthetase (COG0525; EC 6.1.1.9): BUE84_RS18360 (WP_079242951.1, 871 aa)
  tRNA(Val) + L-valine + ATP = L-valyl-tRNA(Val) + AMP + diphosphate
Not found in this genome: GatA (COG0154), GatB (COG0064), GatC (COG0721), GlyS (COG0751), GlyQ (COG0752), LysS (COG1384), SepRS (COG2024)
